Organism: Daucus carota
Source: MapMan bin assignment (PLAZA 5.0)

Genes assigned to this bin (10):
DCAR_011188, DCAR_013863, DCAR_016509, DCAR_022045, DCAR_022048, DCAR_010316, DCAR_006178, DCAR_020719, DCAR_022046, DCAR_022047

MapMan bin: RNA biosynthesis > transcriptional regulation > transcription factor (E2F)
Identifier: 15.5.10
Parent bin: RNA biosynthesis > transcriptional regulation
